# ECM-receptor interaction - Chrysoperla carnea
KEGG pathway ccrn04512
Organism: Chrysoperla carnea (Eukaryotes > Animals > Insects > other Insecta)
Derived from the reference map by orthology, which does not show that the pathway is active here.
Class: Environmental Information Processing > Signaling molecules and interaction

Interactions and regulation (reference wiring, genes placed by orthology):
- Key: -> activation, -| inhibition, => induced expression, =| repressed expression, --- binding, -+- dissociation, ..> indirect effect, -/- lost interaction, ... state change.
- 123292200 [COL2A]/123301559 [COL9A] -> mys
- LanB2 group (LanB2, LanB1, wb, LanA) -> mys
- 123292200 [COL2A]/123301559 [COL9A] -> mys
- LanB2 group -> mys
- LanB2 group -> mys
- Tsp -> mys
- 123292200 [COL2A]/123301559 [COL9A] -> mys
- 123292200 [COL2A]/123301559 [COL9A] -> the complex of 123297709 [ITGA9] + mys
- LanB2 group -> the complex of 123297709 [ITGA9] + mys
- LanB2 group -> 123293530 [SV2]
- 123292200 [COL2A]/123301559 [COL9A] -> mys
- 123292200 [COL2A]/123301559 [COL9A] -> mys
- LanB2 group -> mys
- LanB2 group -> Dg
- LanB2 group -> mys

Genes:
- Tsp (123298610): thrombospondin 2/3/4/5 [K04659]
- LanB2 (123294472): laminin, gamma 1 [K05635]
- LanB1 (123302316): laminin, beta 1 [K05636]
- wb (123306146): laminin, alpha 1/2 [K05637]
- mys (123295357): integrin beta-PS isoform X1 [K05719]
- LanA (123296574): laminin, alpha 3/5 [K06240]
- 123293530: synaptic vesicle glycoprotein 2C-like [K06258]
- Dg (123297442): dystroglycan 1 [K06265]
- 123297709: integrin alpha 9 [K06585]
- 123301559: collagen type IX alpha [K08131]
- 123292200: collagen type II alpha [K19719]
